A KEGG organism pathway
Organism: Rhizobium favelukesii (Prokaryotes > Bacteria > Alphaproteobacteria > Rhizobium)
Derived from the reference map by orthology, which does not show that the pathway is active here.

Reaction sequence 1:
1) L-Leucine <=> 4-Methyl-2-oxopentanoate. L-Leucine + 2-Oxoglutarate <=> 4-Methyl-2-oxopentanoate + L-Glutamate (R01090, EC 2.6.1.42). Catalysed by branched-chain amino acid aminotransferase: ilvE (LPU83_1181), LPU83_2905.
2) 4-Methyl-2-oxopentanoate + Enzyme N6-(lipoyl)lysine => [Dihydrolipoyllysine-residue (2-methylpropanoyl)transferase] S-(3-methylbutanoyl)dihydrolipoyllysine. 4-Methyl-2-oxopentanoate + Thiamin diphosphate <=> 3-Methyl-1-hydroxybutyl-ThPP + CO2 (R07601, EC 1.2.4.4). Catalysed by 2-oxoisovalerate dehydrogenase E1 component subunit alpha: bkdA1 (LPU83_pLPU83d0281); 2-oxoisovalerate dehydrogenase E1 component subunit beta: bkdA2 (LPU83_pLPU83d0280); 2-oxoisovalerate dehydrogenase E1 component: LPU83_pLPU83d1398. Then: 3-Methyl-1-hydroxybutyl-ThPP + Enzyme N6-(lipoyl)lysine <=> [Dihydrolipoyllysine-residue (2-methylpropanoyl)transferase] S-(3-methylbutanoyl)dihydrolipoyllysine + Thiamin diphosphate (R07602, EC 1.2.4.4). Catalysed by 2-oxoisovalerate dehydrogenase E1 component subunit alpha: bkdA1; 2-oxoisovalerate dehydrogenase E1 component subunit beta: bkdA2; 2-oxoisovalerate dehydrogenase E1 component: LPU83_pLPU83d1398.
3) [Dihydrolipoyllysine-residue (2-methylpropanoyl)transferase] S-(3-methylbutanoyl)dihydrolipoyllysine => 3-Methylbutanoyl-CoA + Enzyme N6-(dihydrolipoyl)lysine. 3-Methylbutanoyl-CoA + Enzyme N6-(dihydrolipoyl)lysine <=> CoA + [Dihydrolipoyllysine-residue (2-methylpropanoyl)transferase] S-(3-methylbutanoyl)dihydrolipoyllysine (R04097, EC 2.3.1.168). Catalysed by 2-oxoisovalerate dehydrogenase E2 component (dihydrolipoyl transacylase): bkdB (LPU83_pLPU83d0279).
4) Enzyme N6-(dihydrolipoyl)lysine => Enzyme N6-(lipoyl)lysine. Enzyme N6-(dihydrolipoyl)lysine + NAD+ <=> Enzyme N6-(lipoyl)lysine + NADH + H+ (R07618, EC 1.8.1.4). Catalysed by dihydrolipoyl dehydrogenase: lpd (LPU83_2555), lpdA (LPU83_3911), lpdV (LPU83_pLPU83d0278).
5) From the product of step 3: 3-Methylbutanoyl-CoA => 3-Methylcrotonyl-CoA. 3-Methylbutanoyl-CoA + FAD <=> 3-Methylcrotonyl-CoA + FADH2 (R04095, EC 1.3.8.4, 1.3.8.7). Catalysed by acyl-CoA dehydrogenase: acd2 (LPU83_4049); isovaleryl-CoA dehydrogenase: LPU83_4151.
6) 3-Methylcrotonyl-CoA => 3-Methylglutaconyl-CoA. ATP + 3-Methylcrotonyl-CoA + HCO3- <=> ADP + Orthophosphate + 3-Methylglutaconyl-CoA (R04138, EC 6.4.1.4). Catalysed by 3-methylcrotonyl-CoA carboxylase alpha subunit: LPU83_4149; 3-methylcrotonyl-CoA carboxylase beta subunit: LPU83_4150.
7) 3-Methylglutaconyl-CoA <=> (S)-3-Hydroxy-3-methylglutaryl-CoA. (S)-3-Hydroxy-3-methylglutaryl-CoA <=> 3-Methylglutaconyl-CoA + H2O (R02085, EC 4.2.1.18). Catalysed by methylglutaconyl-CoA hydratase: LPU83_4147.
8) (S)-3-Hydroxy-3-methylglutaryl-CoA => Acetoacetate. (S)-3-Hydroxy-3-methylglutaryl-CoA <=> Acetyl-CoA + Acetoacetate (R01360, EC 4.1.3.4). Catalysed by hydroxymethylglutaryl-CoA lyase: LPU83_4148.

Reaction sequence 2:
1) Propanoyl-CoA => (S)-Methylmalonyl-CoA. ATP + Propanoyl-CoA + HCO3- <=> ADP + Orthophosphate + (S)-Methylmalonyl-CoA (R01859, EC 6.4.1.3). Catalysed by propionyl-CoA carboxylase alpha subunit: pccA (LPU83_2363); propionyl-CoA carboxylase beta subunit: pccB (LPU83_2355).
2) (S)-Methylmalonyl-CoA <=> (R)-Methylmalonyl-CoA. (R)-Methylmalonyl-CoA <=> (S)-Methylmalonyl-CoA (R02765, EC 5.1.99.1). Catalysed by methylmalonyl-CoA/ethylmalonyl-CoA epimerase: gloA1 (LPU83_1671).
3) (R)-Methylmalonyl-CoA <=> Succinyl-CoA (R00833, EC 5.4.99.2). Catalysed by methylmalonyl-CoA mutase: bhbA (LPU83_pLPU83d1821).

Further reactions:
  3-Methyl-2-oxobutanoic acid + Thiamin diphosphate => 2-Methyl-1-hydroxypropyl-ThPP. 3-Methyl-2-oxobutanoic acid + Thiamin diphosphate <=> 2-Methyl-1-hydroxypropyl-ThPP + CO2 (R07599, EC 1.2.4.4). Catalysed by 2-oxoisovalerate dehydrogenase E1 component subunit alpha: bkdA1; 2-oxoisovalerate dehydrogenase E1 component subunit beta: bkdA2; 2-oxoisovalerate dehydrogenase E1 component: LPU83_pLPU83d1398.
  2-Methyl-1-hydroxypropyl-ThPP + Enzyme N6-(lipoyl)lysine <=> [Dihydrolipoyllysine-residue (2-methylpropanoyl)transferase] S-(2-methylpropanoyl)dihydrolipoyllysine + Thiamin diphosphate (R07600, EC 1.2.4.4). Catalysed by 2-oxoisovalerate dehydrogenase E1 component subunit alpha: bkdA1; 2-oxoisovalerate dehydrogenase E1 component subunit beta: bkdA2; 2-oxoisovalerate dehydrogenase E1 component: LPU83_pLPU83d1398.
  (S)-3-Methyl-2-oxopentanoic acid + Thiamin diphosphate => 2-Methyl-1-hydroxybutyl-ThPP. (S)-3-Methyl-2-oxopentanoic acid + Thiamin diphosphate <=> 2-Methyl-1-hydroxybutyl-ThPP + CO2 (R07603, EC 1.2.4.4). Catalysed by 2-oxoisovalerate dehydrogenase E1 component subunit alpha: bkdA1; 2-oxoisovalerate dehydrogenase E1 component subunit beta: bkdA2; 2-oxoisovalerate dehydrogenase E1 component: LPU83_pLPU83d1398.
  Enzyme N6-(lipoyl)lysine + 2-Methyl-1-hydroxybutyl-ThPP => [Dihydrolipoyllysine-residue (2-methylpropanoyl)transferase] S-(2-methylbutanoyl)dihydrolipoyllysine + Thiamin diphosphate. 2-Methyl-1-hydroxybutyl-ThPP + Enzyme N6-(lipoyl)lysine <=> [Dihydrolipoyllysine-residue (2-methylpropanoyl)transferase] S-(2-methylbutanoyl)dihydrolipoyllysine + Thiamin diphosphate (R07604, EC 1.2.4.4). Catalysed by 2-oxoisovalerate dehydrogenase E1 component subunit alpha: bkdA1; 2-oxoisovalerate dehydrogenase E1 component subunit beta: bkdA2; 2-oxoisovalerate dehydrogenase E1 component: LPU83_pLPU83d1398.
  [Dihydrolipoyllysine-residue (2-methylpropanoyl)transferase] S-(2-methylbutanoyl)dihydrolipoyllysine => (S)-2-Methylbutanoyl-CoA + Enzyme N6-(dihydrolipoyl)lysine. (S)-2-Methylbutanoyl-CoA + Enzyme N6-(dihydrolipoyl)lysine <=> CoA + [Dihydrolipoyllysine-residue (2-methylpropanoyl)transferase] S-(2-methylbutanoyl)dihydrolipoyllysine (R03174, EC 2.3.1.168). Catalysed by 2-oxoisovalerate dehydrogenase E2 component (dihydrolipoyl transacylase): bkdB.
  (S)-2-Methylbutanoyl-CoA => 2-Methylbut-2-enoyl-CoA. (S)-2-Methylbutanoyl-CoA + Acceptor <=> 2-Methylbut-2-enoyl-CoA + Reduced acceptor (R03172, EC 1.3.8.1, 1.3.8.7). Catalysed by butyryl-CoA dehydrogenase: mmgC (LPU83_pLPU83d0282); acyl-CoA dehydrogenase: acd2.
  2-Methylbut-2-enoyl-CoA => (2S,3S)-3-Hydroxy-2-methylbutanoyl-CoA. (2S,3S)-3-Hydroxy-2-methylbutanoyl-CoA <=> 2-Methylbut-2-enoyl-CoA + H2O (R04204, EC 4.2.1.17). Catalysed by enoyl-CoA hydratase: LPU83_0438; 3-hydroxyacyl-CoA dehydrogenase / enoyl-CoA hydratase / 3-hydroxybutyryl-CoA epimerase: fadJ (LPU83_0707).
  (2S,3S)-3-Hydroxy-2-methylbutanoyl-CoA <=> 2-Methylacetoacetyl-CoA. (2S,3S)-3-Hydroxy-2-methylbutanoyl-CoA + NAD+ <=> 2-Methylacetoacetyl-CoA + NADH + H+ (R04203, EC 1.1.1.35). Catalysed by 3-hydroxyacyl-CoA dehydrogenase / enoyl-CoA hydratase / 3-hydroxybutyryl-CoA epimerase: fadJ.
  Acetyl-CoA <=> Acetoacetyl-CoA. 2 Acetyl-CoA <=> CoA + Acetoacetyl-CoA (R00238, EC 2.3.1.9). Catalysed by acetyl-CoA C-acetyltransferase: fadA (LPU83_0709), phbA (LPU83_4083), LPU83_pLPU83d0283.
  [Dihydrolipoyllysine-residue (2-methylpropanoyl)transferase] S-(2-methylpropanoyl)dihydrolipoyllysine => 2-Methylpropanoyl-CoA + Enzyme N6-(dihydrolipoyl)lysine. 2-Methylpropanoyl-CoA + Enzyme N6-(dihydrolipoyl)lysine <=> CoA + [Dihydrolipoyllysine-residue (2-methylpropanoyl)transferase] S-(2-methylpropanoyl)dihydrolipoyllysine (R02662, EC 2.3.1.168). Catalysed by 2-oxoisovalerate dehydrogenase E2 component (dihydrolipoyl transacylase): bkdB.
  2-Methylpropanoyl-CoA => 2-Methylprop-2-enoyl-CoA. 2-Methylpropanoyl-CoA + Acceptor <=> 2-Methylprop-2-enoyl-CoA + Reduced acceptor (R02661, EC 1.3.8.1, 1.3.8.7). Catalysed by butyryl-CoA dehydrogenase: mmgC; acyl-CoA dehydrogenase: acd2.
  2-Methylprop-2-enoyl-CoA => (S)-3-Hydroxyisobutyryl-CoA. 2-Methylprop-2-enoyl-CoA + H2O <=> (S)-3-Hydroxyisobutyryl-CoA (R04224, EC 4.2.1.17). Catalysed by enoyl-CoA hydratase: LPU83_0438; 3-hydroxyacyl-CoA dehydrogenase / enoyl-CoA hydratase / 3-hydroxybutyryl-CoA epimerase: fadJ.
  (S)-3-Hydroxyisobutyrate <=> (S)-Methylmalonate semialdehyde. (S)-3-Hydroxyisobutyrate + NAD+ <=> (S)-Methylmalonate semialdehyde + NADH + H+ (R05066, EC 1.1.1.31). Catalysed by 3-hydroxyisobutyrate dehydrogenase: mmsB (LPU83_pLPU83d0043).
  (S)-Methylmalonate semialdehyde => Methylmalonate. (S)-Methylmalonate semialdehyde + NAD+ + H2O <=> Methylmalonate + NADH + H+ (R03869, EC 1.2.1.3). Catalysed by aldehyde dehydrogenase (NAD+): LPU83_pLPU83c0179, LPU83_pLPU83d0719, LPU83_pLPU83d0736, LPU83_pLPU83d1679.
  3-Methylcrotonyl-CoA <=> 3-Hydroxyisovaleryl-CoA. 3-Hydroxyisovaleryl-CoA <=> 3-Methylcrotonyl-CoA + H2O (R04137, EC 4.2.1.17). Catalysed by enoyl-CoA hydratase: LPU83_0438; 3-hydroxyacyl-CoA dehydrogenase / enoyl-CoA hydratase / 3-hydroxybutyryl-CoA epimerase: fadJ.
  Acetoacetate => Acetoacetyl-CoA. ATP + Acetoacetate + CoA <=> AMP + Diphosphate + Acetoacetyl-CoA (R01357, EC 6.2.1.16). Catalysed by acetoacetyl-CoA synthetase: LPU83_0858.
  L-Valine <=> 3-Methyl-2-oxobutanoic acid. L-Valine + 2-Oxoglutarate <=> 3-Methyl-2-oxobutanoic acid + L-Glutamate (R01214, EC 2.6.1.42). Catalysed by branched-chain amino acid aminotransferase: ilvE, LPU83_2905.
  2-Methyl-3-oxopropanoate => Propanoyl-CoA. 2-Methyl-3-oxopropanoate + CoA + NAD+ <=> Propanoyl-CoA + CO2 + NADH + H+ (R00922, EC 1.2.1.27). Catalysed by malonate-semialdehyde dehydrogenase (acetylating) / methylmalonate-semialdehyde dehydrogenase: LPU83_0871.
  L-Isoleucine <=> (S)-3-Methyl-2-oxopentanoic acid. L-Isoleucine + 2-Oxoglutarate <=> (S)-3-Methyl-2-oxopentanoic acid + L-Glutamate (R02199, EC 2.6.1.42). Catalysed by branched-chain amino acid aminotransferase: ilvE, LPU83_2905.
  L-3-Aminoisobutanoate <=> (S)-Methylmalonate semialdehyde. L-Alanine + (S)-Methylmalonate semialdehyde <=> Pyruvate + L-3-Aminoisobutanoate (R04187, EC 2.6.1.18). Catalysed by beta-alanine--pyruvate transaminase: bioA3 (LPU83_2994), LPU83_pLPU83d1580.

Other genes on the map:
  LPU83_2204: 6-phosphogluconate dehydrogenase NAD-binding

This pathway is Valine, leucine and isoleucine degradation - Rhizobium favelukesii.
KEGG pathway rhl00280
Class: Metabolism > Amino acid metabolism

Modules complete in this genome:
  Leucine degradation, leucine => acetoacetate + acetyl-CoA (M00036)
  Propanoyl-CoA metabolism, propanoyl-CoA => succinyl-CoA (M00741)
